Organism: Melampsora larici-populina 98AG31. Proteins placed by automatic annotation (unreviewed entries).

Sub-pathway: 2-hydroxy-3-oxobutyl phosphate from D-ribulose 5-phosphate
Step 1 of 1: 3,4-dihydroxy-2-butanone-4-phosphate synthase (EC 4.1.99.12). Genes: MELLADRAFT_91787 (F4S0B2)
  D-ribulose 5-phosphate = (2S)-2-hydroxy-3-oxobutyl phosphate + formate + H(+) [RHEA:18457]

Sub-pathway: riboflavin from 2-hydroxy-3-oxobutyl phosphate and 5-amino-6-(D-ribitylamino)uracil
Step 1 of 2: 6,7-dimethyl-8-ribityllumazine synthase (EC 2.5.1.78). Genes: MELLADRAFT_35187 (F4RHW5)
  (2S)-2-hydroxy-3-oxobutyl phosphate + 5-amino-6-(D-ribitylamino)uracil = 6,7-dimethyl-8-(1-D-ribityl)lumazine + phosphate + 2 H2O + H(+) [RHEA:26152]

Pathway: riboflavin biosynthesis (cofactor biosynthesis) in Melampsora larici-populina 98AG31.
